A KEGG organism pathway
Organism: Thiocapsa bogorovii (Prokaryotes > Bacteria > other Gammaproteobacteria > Thiocapsa)
Projected from a reference pathway through KEGG orthologs, so not all of it need apply to this organism.

[Reactions]
  4-Hydroxy-2-oxopentanoate => Acetaldehyde + Pyruvate. Acetaldehyde + Pyruvate <=> 4-Hydroxy-2-oxopentanoate (R00750, EC 4.1.3.39). Catalysed by 4-hydroxy 2-oxovalerate aldolase: LT988_17090.
  2-Hydroxymuconate <=> gamma-Oxalocrotonate (R03966, EC 5.3.2.6). Catalysed by 4-oxalocrotonate tautomerase: LT988_04400.
  3-Hydroxypimeloyl-CoA => 3-Oxopimeloyl-CoA. 3-Hydroxypimeloyl-CoA + NAD+ <=> 3-Oxopimeloyl-CoA + NADH + H+ (R05305, EC 1.1.1.35). Catalysed by 3-hydroxyacyl-CoA dehydrogenase / enoyl-CoA hydratase / 3-hydroxybutyryl-CoA epimerase: LT988_04775.
  Crotonoyl-CoA => (S)-3-Hydroxybutanoyl-CoA. (S)-3-Hydroxybutanoyl-CoA <=> Crotonoyl-CoA + H2O (R03026, EC 4.2.1.17). Catalysed by 3-hydroxyacyl-CoA dehydrogenase / enoyl-CoA hydratase / 3-hydroxybutyryl-CoA epimerase: LT988_04775.
  Acetoacetyl-CoA => Acetyl-CoA. 2 Acetyl-CoA <=> CoA + Acetoacetyl-CoA (R00238, EC 2.3.1.9). Catalysed by acetyl-CoA C-acetyltransferase: LT988_04770, LT988_10560.
  Glutaconyl-1-CoA => Crotonoyl-CoA. Glutaconyl-1-CoA <=> Crotonoyl-CoA + CO2 (R03028, EC 1.3.8.6, 7.2.4.5). Catalysed by carboxybiotin decarboxylase: LT988_23635.

Name of this pathway: Benzoate degradation - Thiocapsa bogorovii
KEGG pathway tbog00362
Class: Metabolism > Xenobiotics biodegradation and metabolism
